Organism: Novibacillus thermophilus. Proteins placed by automatic annotation (unreviewed entries).

Sub-pathway: D-fructose 6-phosphate from N-acetylneuraminate
Step 5 of 5: glucosamine-6-phosphate deaminase (EC 3.5.99.6). Genes: nagB (B0W44_11365, A0A1U9K895)
  alpha-D-glucosamine 6-phosphate + H2O = beta-D-fructose 6-phosphate + NH4(+) [RHEA:12172]

Pathway: N-acetylneuraminate degradation (amino-sugar metabolism) in Novibacillus thermophilus.
